Glycerophospholipid metabolism in Veillonella tobetsuensis (metagenomic species pangenome msp_1329)
Subsystem of Gut microbiome atlas model msp_1329, a genome-scale metabolic model of Veillonella tobetsuensis (metagenomic species pangenome msp_1329). It holds 7 reactions.
The model file names no subsystems; reactions are grouped by the subsystem or pathway that their identifiers have in BiGG, VMH, KEGG or MetaCyc, so a group may be only a fragment of its pathway.

1. sn-Glycerol-3-phosphate:NAD+ 2-oxidoreductase (rxn00611), EC 1.1.1.8, 1.1.1.94, 1.1.1.261
   NADH + H+ + Glycerone-phosphate -> NAD + Glycerol-3-phosphate  (cytosol)

2. CTP:phosphatidate cytidyltransferase (rxn06043), EC 2.7.7.41
   CTP + 1,2-diacyl-sn-glycerol 3-phosphate <-> PPi + CDP-diacylglycerol  (cytosol)

3. Phosphatidylglycerophosphate phosphohydrolase (rxn06080), EC 3.1.3.27
   H2O + Phosphatidylglycerophosphate -> Phosphate + H+ + Phosphatidylglycerol  (cytosol)

4. Phsophatidyl-L-serine carboxy-lyase (rxn06090), EC 4.1.1.65
   H+ + ps_BS -> CO2 + Phosphatidylethanolamine  (cytosol)

5. S-Adenosyl-L-methionine:phosphatidylethanolamine N-methyltransferase (rxn06091), EC 2.1.1.17
   S-Adenosyl-L-methionine + Phosphatidylethanolamine -> S-Adenosyl-homocysteine + H+ + Phosphatidyl-N-methylethanolamine  (cytosol)

6. S-Adenosyl-L-methionine:phosphatidyl-N-methylethanolamine (rxn05970), EC 2.1.1.71
   S-Adenosyl-homocysteine + H+ + Lecithin -> S-Adenosyl-L-methionine + Phosphatidyl-N-dimethylethanolamine  (cytosol)

7. S-Adenosyl-L-methionine:phosphatidyl-N-methylethanolamine (rxn06376), EC 2.1.1.71
   S-Adenosyl-L-methionine + Phosphatidyl-N-methylethanolamine <-> S-Adenosyl-homocysteine + Phosphatidyl-N-dimethylethanolamine  (cytosol)